C5-Branched dibasic acid metabolism - Phalacrocorax carbo (great cormorant)
KEGG pathway pcao00660
Organism: Phalacrocorax carbo (great cormorant) (Eukaryotes > Animals > Birds > other Neoaves)
Genes are placed on KEGG's reference pathway by orthology. The organism may not use every step.
Class: Metabolism > Carbohydrate metabolism

## Reactions
- cis-Aconitate => Itaconate. cis-Aconitate <=> Itaconate + CO2 (R02243, EC 4.1.1.6). Catalysed by aconitate decarboxylase: 104039628, ACOD1 (104040309).
- (3S)-Citramalyl-CoA <=> Pyruvate. (3S)-Citramalyl-CoA <=> Acetyl-CoA + Pyruvate (R00237, EC 4.1.3.25). Catalysed by (S)-citramalyl-CoA lyase: CLYBL (104049633).
